Samd4a
Organism: Rattus norvegicus (translated from human by orthology)
Identifier: A0A0G2JUK8

Regulation collected from pathway and interaction resources:
A0A0G2JSI8 regulates transcription of Samd4a [HTRIdb; PMID 20610535]
A6JIQ4 induces transcription of Samd4a [ARACNe-GTEx, TRRUST, DoRothEA confidence A; PMID 16814806]
Foxp3 regulates transcription of Samd4a [HTRIdb; PMID 20554955]
Binding partners, no direction known: A6ISX9 [IntAct, SPIKE; PMID 15778465, 36931259]; Sfnl1 [IntAct, SPIKE; PMID 15778465, 36931259]; Ywhag [DOMINO, HINT, HPRD, IntAct, SPIKE; PMID 15324660, 17353931, 30833792, 33961781, 36931259, 17145710]